Organism: Halioglobus maricola. Proteins placed by automatic annotation (unreviewed entries).

Sub-pathway: S-adenosyl-L-methionine from L-methionine
Step 1 of 1: methionine adenosyltransferase (EC 2.5.1.6). Genes: metK (EY643_19020, A0A5P9NQL7)
  L-methionine + ATP + H2O = S-adenosyl-L-methionine + phosphate + diphosphate [RHEA:21080]

Pathway: S-adenosyl-L-methionine biosynthesis (amino-acid biosynthesis) in Halioglobus maricola.
